NADH dehydrogenase in Verrucomicrobium spinosum DSM 4136 JCM 18804

Genome GCF_000172155.1 (Verrucomicrobiota); 13 of 15 orthologous groups present.

- NuoB, NADH:ubiquinone oxidoreductase 20 kD subunit (chain B) or related Fe-S oxidoreductase (COG0377; EC 7.1.1.2): VSP_RS05705 (WP_009959337.1, 177 aa)
  a ubiquinone + NADH + 5 H(+)(in) = a ubiquinol + NAD(+) + 4 H(+)(out)
- NuoD, NADH:ubiquinone oxidoreductase 49 kD subunit (chain D) (COG0649; EC 7.1.1.2): VSP_RS26250 (WP_009964446.1, 419 aa)
  a ubiquinone + NADH + 5 H(+)(in) = a ubiquinol + NAD(+) + 4 H(+)(out)
- NuoK, NADH:ubiquinone oxidoreductase subunit 11 or 4L (chain K) (COG0713; EC 7.1.1.2): VSP_RS26200 (WP_009964434.1, 105 aa)
  a ubiquinone + NADH + 5 H(+)(in) = a ubiquinol + NAD(+) + 4 H(+)(out)
- NuoA, NADH:ubiquinone oxidoreductase subunit 3 (chain A) (COG0838; EC 7.1.1.2): VSP_RS32105 (WP_009965905.1, 124 aa)
  a ubiquinone + NADH + 5 H(+)(in) = a ubiquinol + NAD(+) + 4 H(+)(out)
- NuoJ, NADH:ubiquinone oxidoreductase subunit 6 (chain J) (COG0839; EC 7.1.1.2): VSP_RS26205 (WP_009964436.1, 187 aa)
  a ubiquinone + NADH + 5 H(+)(in) = a ubiquinol + NAD(+) + 4 H(+)(out)
- NuoC, NADH:ubiquinone oxidoreductase 27 kD subunit (chain C) (COG0852; EC 7.1.1.2): VSP_RS05710 (WP_009959338.1, 191 aa)
  a ubiquinone + NADH + 5 H(+)(in) = a ubiquinol + NAD(+) + 4 H(+)(out)
- NuoH, NADH:ubiquinone oxidoreductase subunit 1 (chain H) (COG1005; EC 7.1.1.2): VSP_RS26215 (WP_009964438.1, 397 aa)
  a ubiquinone + NADH + 5 H(+)(in) = a ubiquinol + NAD(+) + 4 H(+)(out)
- NuoN, NADH:ubiquinone oxidoreductase subunit 2 (chain N) (COG1007; EC 7.1.1.2): VSP_RS26185 (WP_009964430.1, 488 aa)
  a ubiquinone + NADH + 5 H(+)(in) = a ubiquinol + NAD(+) + 4 H(+)(out)
- NuoM, NADH:ubiquinone oxidoreductase subunit 4 (chain M) (COG1008; EC 7.1.1.2): VSP_RS26190 (WP_009964431.1, 494 aa)
  a ubiquinone + NADH + 5 H(+)(in) = a ubiquinol + NAD(+) + 4 H(+)(out)
- NuoL, Membrane H+-translocase/NADH:ubiquinone oxidoreductase subunit 5 (chain L)/Multisubunit Na+/H+ antiporter, MnhA subunit (COG1009; EC 7.1.1.2): VSP_RS04480 (WP_009959046.1, 537 aa), VSP_RS26195 (WP_009964433.1, 617 aa)
  a ubiquinone + NADH + 5 H(+)(in) = a ubiquinol + NAD(+) + 4 H(+)(out)
- NuoI, Formate hydrogenlyase subunit 6/NADH:ubiquinone oxidoreductase 23 kD subunit (chain I) (COG1143; EC 7.1.1.2): VSP_RS26210 (WP_009964437.1, 177 aa)
  a ubiquinone + NADH + 5 H(+)(in) = a ubiquinol + NAD(+) + 4 H(+)(out)
- NuoF, NADH:ubiquinone oxidoreductase, NADH-binding 51 kD subunit (chain F) (COG1894; EC 7.1.1.2): VSP_RS26240 (WP_009964444.1, 463 aa)
  a ubiquinone + NADH + 5 H(+)(in) = a ubiquinol + NAD(+) + 4 H(+)(out)
- NuoE, NADH:ubiquinone oxidoreductase 24 kD subunit (chain E) (COG1905; EC 7.1.1.2): VSP_RS26245 (WP_009964445.1, 166 aa)
  a ubiquinone + NADH + 5 H(+)(in) = a ubiquinol + NAD(+) + 4 H(+)(out)
Not found in this genome: NuoG (COG1034), NDUFA12 (COG3761)
